One subsystem of AGORA2 Bacteroides fragilis ERR1204056, a genome-scale metabolic model of Bacteroides fragilis ERR1204056, version 2.01: 15 reactions and 14 genes.

reaction | equation | compartment | EC | gene rule | PMID
L-aspartate oxidase | L-aspartate + H2O + O2 → Hydrogen peroxide + Ammonium + Oxaloacetate | cytosol | 1.4.3.16 | ERR1204056.contigs.RAST.CDS.1675 | -
L-aspartate oxidase | L-aspartate + Fumarate → H+ + Iminoaspartate + Succinate | cytosol | 1.4.3.16 | - | -
quinolinate synthase | Dihydroxyacetone phosphate + Iminoaspartate → 2 H2O + phosphate + quinolinate(2-) | cytosol | 4.1.99.- | ERR1204056.contigs.RAST.CDS.1652 | -
Nicotinate-Nucleotide Diphosphorylase (Carboxylating) | 2 H+ + 5-Phospho-alpha-D-ribose 1-diphosphate + quinolinate(2-) → CO2 + Nicotinate D-ribonucleotide + Diphosphate | cytosol | 2.4.2.19 | ERR1204056.contigs.RAST.CDS.507 | -
Nicotinate-Nucleotide Adenylyltransferase | ATP + H+ + Nicotinate D-ribonucleotide → Deamino-NAD+ + Diphosphate | cytosol | 2.7.7.1, 2.7.7.18 | ERR1204056.contigs.RAST.CDS.3929 | -
NAD synthase (nh3) | ATP + Deamino-NAD+ + Ammonium → AMP + H+ + NAD+ + Diphosphate | cytosol | 6.3.1.5, 6.3.5.1 | ERR1204056.contigs.RAST.CDS.2176 | -
NAD Synthase (Glutamine-Hydrolysing) | ATP + Deamino-NAD+ + L-glutamine + H2O → AMP + L-glutamate + H+ + NAD+ + Diphosphate | cytosol | 6.3.5.1 | ERR1204056.contigs.RAST.CDS.2176 | -
Nicotinate-nucleotide dimethylbenzimidazole phosphoribosyltransferase | 5,6-Dimethylbenzimidazole + Nicotinate D-ribonucleotide → N1-(5-Phospho-alpha-D-ribosyl)-5,6-dimethylbenzimidazole + H+ + Nicotinate | cytosol | 2.4.2.21 | ERR1204056.contigs.RAST.CDS.1171 | -
NAPRTase | H+ + Nicotinate + 5-Phospho-alpha-D-ribose 1-diphosphate → Nicotinate D-ribonucleotide + Diphosphate | cytosol | 2.4.2.11 | ERR1204056.contigs.RAST.CDS.3754 | -
Nicotinate D-Ribonucleotide Phosphohydrolase | H2O + Nicotinate D-ribonucleotide → Nicotinate D-ribonucleoside + phosphate | cytosol | 3.1.3.-, 3.1.3.5 | ERR1204056.contigs.RAST.CDS.2549 or ERR1204056.contigs.RAST.CDS.4291 or ERR1204056.contigs.RAST.CDS.4290 or ERR1204056.contigs.RAST.CDS.858 | -
nucleotide phosphatase | H+ + Nicotinate + alpha-D-Ribose 1-phosphate ⇌ Nicotinate D-ribonucleoside + phosphate | cytosol | 2.4.2.1 | ERR1204056.contigs.RAST.CDS.2862 or ERR1204056.contigs.RAST.CDS.3697 | -
L-aspartate oxidase | L-aspartate + O2 → Hydrogen peroxide + H+ + Iminoaspartate | cytosol | 1.4.3.16 | ERR1204056.contigs.RAST.CDS.1675 | -
NAD Kinase | ATP + NAD+ → ADP + H+ + NADP+ | cytosol | 2.7.1.23 | ERR1204056.contigs.RAST.CDS.275 | -
NAD kinase (dTTP) | dTTP + NAD+ → dTDP + H+ + NADP+ | cytosol | 2.7.1.23 | ERR1204056.contigs.RAST.CDS.275 | -
Purine-Nucleoside Phosphorylase | phosphate + N-Ribosylnicotinamide ⇌ H+ + Nicotinamide + alpha-D-Ribose 1-phosphate | cytosol | 2.4.2.-, 2.4.2.1 | (ERR1204056.contigs.RAST.CDS.2862 or ERR1204056.contigs.RAST.CDS.3697) or ERR1204056.contigs.RAST.CDS.3697 | -

Genes: ERR1204056.contigs.RAST.CDS.1675, ERR1204056.contigs.RAST.CDS.275, ERR1204056.contigs.RAST.CDS.2176, ERR1204056.contigs.RAST.CDS.3754, ERR1204056.contigs.RAST.CDS.3929, ERR1204056.contigs.RAST.CDS.1171, ERR1204056.contigs.RAST.CDS.507, ERR1204056.contigs.RAST.CDS.2862, ERR1204056.contigs.RAST.CDS.3697, ERR1204056.contigs.RAST.CDS.2549, ERR1204056.contigs.RAST.CDS.4291, ERR1204056.contigs.RAST.CDS.4290, ERR1204056.contigs.RAST.CDS.858, ERR1204056.contigs.RAST.CDS.1652

Subsystem: NAD metabolism